Peptidoglycan biosynthesis I

Organism: Vicia faba var. faba
Source: Plant Reactome R-VFA-1119436

Inferred computationally, by protein orthology, from the curated rice pathway; names of forms and residue numbers follow that pathway's proteins.

Parent pathway: Carbohydrate metabolism

Steps, following the curated links (steps without a link are placed after those that make their inputs):

Step 1. UDP-N-acetylmuramoylalanine--D-glutamate ligase
Reaction: UDP-N-acetylmuramoyl-L-alanine + D-Glu + ATP → UDP-N-acetylmuramoyl-L-alanyl-D-glutamate + Pi + ADP
Takes place in: cytosol
Catalysed by: Vfaba.Hedin2.R1.6g170720, UDP-N-acetylmuramoylalanine-D-glutamate ligase activity (EC 6.3.2.9)
Where:
  D-Glu = D-glutamic acid
  UDP-N-acetylmuramoyl-L-alanyl-D-glutamate = UDP-N-acetylmuramoyl-L-alanyl-D-glutamic acid
Leads to: step 2

Step 2. UDP-N-acetylmuramoylalanyl-D-glutamate--2,6-diaminopimelate ligase
Reaction: UDP-N-acetylmuramoyl-L-alanyl-D-glutamate + meso-diaminopimelate + ATP → UDP-N-acetylmuramoyl-L-alanyl-D-glutamyl-meso-2,6-diaminoheptanedioate + Pi + ADP
Takes place in: cytosol
Catalysed by: Vfaba.Hedin2.R1.6g170720, UDP-N-acetylmuramoylalanine-D-glutamate ligase activity (EC 6.3.2.9)
Where:
  meso-diaminopimelate = meso-2,6-diaminopimelic acid
  UDP-N-acetylmuramoyl-L-alanyl-D-glutamyl-meso-2,6-diaminoheptanedioate = UDP-N-acetylmuramoyl-L-alanyl-D-gamma-glutamyl-meso-2,6-diaminoheptanedioic acid
Leads to: step 4

Step 3. D-alanine--D-alanine ligase
Reaction: 2 D-Ala [cytosol] + ATP [cytosol] → D-alanyl-D-alanine [cytoplasm] + Pi [cytosol] + ADP [cytosol]
Catalysed by: D-alanine--D-alanine ligase [cytosol], D-alanine-D-alanine ligase activity (EC 6.3.2.4)
Where:
  D-Ala = D-alanine
  D-alanine--D-alanine ligase = any of Vfaba.Hedin2.R1.3g081120, Vfaba.Hedin2.R1.5g056160
Leads to: step 4

Step 4. UDP-N-acetylmuramoylalanyl-D-glutamyl-2,6-diaminopimelate--D-alanyl- D-alanine ligase
Reaction: UDP-N-acetylmuramoyl-L-alanyl-D-glutamyl-meso-2,6-diaminoheptanedioate [cytosol] + D-alanyl-D-alanine [cytoplasm] + ATP [cytosol] → a UDP-N-acetylmuramoyl-pentapeptide [cytosol] + Pi [cytosol] + ADP [cytosol]
Catalysed by: Vfaba.Hedin2.R1.6g170720 [cytosol], UDP-N-acetylmuramoylalanine-D-glutamate ligase activity (EC 6.3.2.9)

Step 5. UDP-N-acetylglucosamine 1-carboxyvinyltransferase
Reaction: UDP-GlcNAc + PEP → UDP-GlcNAc-enolpyruvate + Pi
Takes place in: cytosol
Catalysed by: Vfaba.Hedin2.R1.1g106480, UDP-N-acetylglucosamine 1-carboxyvinyltransferase activity (EC 2.5.1.7)
Where:
  UDP-GlcNAc = UDP-N-acetyl-alpha-D-glucosamine(2-)
  PEP = phosphonatoenolpyruvate
  UDP-GlcNAc-enolpyruvate = UDP-N-acetyl-3-O-(1-carboxyvinyl)-D-glucosamine

Participating genes (4): Vfaba.Hedin2.R1.1g106480, Vfaba.Hedin2.R1.3g081120, Vfaba.Hedin2.R1.5g056160, Vfaba.Hedin2.R1.6g170720